Photosynthesis > photophosphorylation > chlororespiration > NADH dehydrogenase-like (NDH) complex > assembly and maintenance > Cpn60 chaperonin heterodimer
Brassica rapa, MapMan bin assignment (PLAZA 5.0)

Identifier: 1.1.8.1.6.2
Parent bin: Photosynthesis > photophosphorylation > chlororespiration > NADH dehydrogenase-like (NDH) complex > assembly and maintenance
Child terms with annotated genes: Photosynthesis > photophosphorylation > chlororespiration > NADH dehydrogenase-like (NDH) complex > assembly and maintenance > Cpn60 chaperonin heterodimer > subunit alpha (4); Photosynthesis > photophosphorylation > chlororespiration > NADH dehydrogenase-like (NDH) complex > assembly and maintenance > Cpn60 chaperonin heterodimer > subunit beta (5)

Photosynthesis > photophosphorylation > chlororespiration > NADH dehydrogenase-like (NDH) complex > assembly and maintenance > Cpn60 chaperonin heterodimer > subunit alpha (4):
- BraA07t29567Z
- BraA04t17694Z
- BraA03t11859Z
- BraA02t05470Z

Photosynthesis > photophosphorylation > chlororespiration > NADH dehydrogenase-like (NDH) complex > assembly and maintenance > Cpn60 chaperonin heterodimer > subunit beta (5):
BraA03t10646Z BraA03t12975Z BraA05t20640Z BraA07t29058Z BraA08t32121Z
